One subsystem of AGORA2 Barnesiella viscericola DSM 18177, a genome-scale metabolic model of Barnesiella viscericola DSM 18177, version 2.01: 102 reactions and 7 genes.

reaction | equation | compartment | EC | gene rule | PMID
enoyl-[acyl-carrier-protein] reductase (NADH) (n-C10:0) | H+ + NADH + trans-Dec-2-enoyl-[acyl-carrier protein] => Decanoyl-ACP (n-C10:0ACP) + NAD+ | cytosol | 1.3.1.9 | BARVI_RS04570 | -
3-oxoacyl-[acyl-carrier-protein] synthase (n-C12:0) | Decanoyl-ACP (n-C10:0ACP) + H+ + Malonyl-[acyl-carrier protein] => 3-Oxododecanoyl-[acyl-carrier protein] + acyl carrier protein + CO2 | cytosol | 2.3.1.41 | BARVI_RS06180 and fabF [BARVI_RS06760] | -
3-oxoacyl-[acyl-carrier-protein] reductase (n-C12:0) | 3-Oxododecanoyl-[acyl-carrier protein] + H+ + NADPH <=> (R)-3-Hydroxydodecanoyl-[acyl-carrier protein] + NADP+ | cytosol | 1.1.1.100 | fabG [BARVI_RS11070] | -
Fatty-acyl-ACP synthase (n-C14:0ACP), reversed | acyl carrier protein + CO2 + H2O + Myristoyl-ACP (n-C14:0ACP) + 2 NADP+ => Dodecanoyl-ACP (n-C12:0ACP) + 3 H+ + Malonyl-[acyl-carrier protein] + 2 NADPH | cytosol | - | - | -
3-oxoacyl-[acyl-carrier-protein] synthase (n-C14:0) | Dodecanoyl-ACP (n-C12:0ACP) + H+ + Malonyl-[acyl-carrier protein] => 3-Oxotetradecanoyl-[acyl-carrier protein] + acyl carrier protein + CO2 | cytosol | 2.3.1.41 | fabF [BARVI_RS06760] and BARVI_RS06180 | -
3-oxoacyl-[acyl-carrier-protein] reductase (n-C14:0) | 3-Oxotetradecanoyl-[acyl-carrier protein] + H+ + NADPH <=> (R)-3-Hydroxytetradecanoyl-[acyl-carrier protein] + NADP+ | cytosol | 1.1.1.100 | fabG [BARVI_RS11070] | -
3-oxoacyl-[acyl-carrier-protein] synthase (n-C10:0) | H+ + Malonyl-[acyl-carrier protein] + Octanoyl-ACP (n-C8:0ACP) => 3-Oxodecanoyl-[acyl-carrier protein] + acyl carrier protein + CO2 | cytosol | 2.3.1.41 | BARVI_RS06180 and fabF [BARVI_RS06760] | -
3-oxoacyl-[acyl-carrier-protein] reductase (n-C10:0) | 3-Oxodecanoyl-[acyl-carrier protein] + H+ + NADPH <=> (R)-3-Hydroxydecanoyl-[acyl-carrier protein] + NADP+ | cytosol | 1.1.1.100 | fabG [BARVI_RS11070] | -
10-methyl-undecanoyl-ACPmalonyl-[acyl-carrier-protein] C-acyltransferase (decarboxylating) | 10-methyl-undecanoyl-ACP + H+ + Malonyl-[acyl-carrier protein] => 12-methyl-3-oxo-tridecanoyl-ACP + acyl carrier protein + CO2 | cytosol | 2.3.1.41 | BARVI_RS06180 and fabF [BARVI_RS06760] | -
12-methyl-3-oxo-tridecanoyl-ACPNADP+ oxidoreductase | 12-methyl-3-oxo-tridecanoyl-ACP + H+ + NADPH <=> 12-methyl-3-hydroxy-tridecanoyl-ACP + NADP+ | cytosol | 1.1.1.100 | fabG [BARVI_RS11070] | -
10-methyl-dodecanoyl-ACPmalonyl-[acyl-carrier-protein] C-acyltransferase (decarboxylating) | 10-methyl-dodecanoyl-ACP + H+ + Malonyl-[acyl-carrier protein] => 12-methyl-3-oxo-tetra-decanoyl-ACP + acyl carrier protein + CO2 | cytosol | 2.3.1.41 | BARVI_RS06180 and fabF [BARVI_RS06760] | -
12-methyl-3-oxo-tetra-decanoyl-ACPNADP+ oxidoreductase | 12-methyl-3-oxo-tetra-decanoyl-ACP + H+ + NADPH <=> 12-methyl-3-hydroxy-tetra-decanoyl-ACP + NADP+ | cytosol | 1.1.1.100 | fabG [BARVI_RS11070] | -
12-methyl-3-hydroxy-tetra-decanoyl-ACP hydro-lyase | 12-methyl-3-hydroxy-tetra-decanoyl-ACP => 12-methyl-trans-tetra-dec-2-enoyl-ACP + H2O | cytosol | 4.2.1.59 | - | -
12-methyl-trans-tetra-dec-2-enoyl-ACPNAD+ oxidoreductase (A-specific) | 12-methyl-trans-tetra-dec-2-enoyl-ACP + H+ + NADH => 12-methyl-tetra-decanoyl-ACP + NAD+ | cytosol | 1.3.1.9 | BARVI_RS04570 | -
12-methyl-tetra-decanoyl-ACPmalonyl-[acyl-carrier-protein] C-acyltransferase (decarboxylating) | 12-methyl-tetra-decanoyl-ACP + H+ + Malonyl-[acyl-carrier protein] => 14-methyl-3-oxo-hexa-decanoyl-ACP + acyl carrier protein + CO2 | cytosol | 2.3.1.41 | fabF [BARVI_RS06760] and BARVI_RS06180 | -
14-methyl-3-oxo-hexa-decanoyl-ACPNADP+ oxidoreductase | 14-methyl-3-oxo-hexa-decanoyl-ACP + H+ + NADPH <=> 14-methyl-3-hydroxy-hexa-decanoyl-ACP + NADP+ | cytosol | 1.1.1.100 | fabG [BARVI_RS11070] | -
14-methyl-3-hydroxy-hexa-decanoyl-ACP hydro-lyase | 14-methyl-3-hydroxy-hexa-decanoyl-ACP => 14-methyl-trans-hexa-dec-2-enoyl-ACP + H2O | cytosol | 4.2.1.59 | - | -
14-methyl-trans-hexa-dec-2-enoyl-ACPNAD+ oxidoreductase (A-specific) | 14-methyl-trans-hexa-dec-2-enoyl-ACP + H+ + NADH => 14-methyl-hexa-decanoyl-ACP + NAD+ | cytosol | 1.3.1.9 | BARVI_RS04570 | -
11-methyl-dodecanoyl-ACPmalonyl-[acyl-carrier-protein] C-acyltransferase (decarboxylating) | 11-methyl-dodecanoyl-ACP + H+ + Malonyl-[acyl-carrier protein] => 13-methyl-3-oxo-tetra-decanoyl-ACP + acyl carrier protein + CO2 | cytosol | 2.3.1.41 | BARVI_RS06180 and fabF [BARVI_RS06760] | -
13-methyl-3-oxo-tetra-decanoyl-ACPNADP+ oxidoreductase | 13-methyl-3-oxo-tetra-decanoyl-ACP + H+ + NADPH <=> 13-methyl-3-hydroxy-tetra-decanoyl-ACP + NADP+ | cytosol | 1.1.1.100 | fabG [BARVI_RS11070] | -
13-methyl-3-hydroxy-tetra-decanoyl-ACP hydro-lyase | 13-methyl-3-hydroxy-tetra-decanoyl-ACP => 13-methyl-trans-tetra-dec-2-enoyl-ACP + H2O | cytosol | 4.2.1.59 | - | -
13-methyl-trans-tetra-dec-2-enoyl-ACPNAD+ oxidoreductase (A-specific) | 13-methyl-trans-tetra-dec-2-enoyl-ACP + H+ + NADH => 13-methyl-tetra-decanoyl-ACP + NAD+ | cytosol | 1.3.1.9 | BARVI_RS04570 | -
13-methyl-tetra-decanoyl-ACPmalonyl-[acyl-carrier-protein] C-acyltransferase (decarboxylating) | 13-methyl-tetra-decanoyl-ACP + H+ + Malonyl-[acyl-carrier protein] => 15-methyl-3-oxo-hexa-decanoyl-ACP + acyl carrier protein + CO2 | cytosol | 2.3.1.41 | BARVI_RS06180 and fabF [BARVI_RS06760] | -
15-methyl-3-oxo-hexa-decanoyl-ACPNADP+ oxidoreductase | 15-methyl-3-oxo-hexa-decanoyl-ACP + H+ + NADPH <=> 15-methyl-3-hydroxy-hexa-decanoyl-ACP + NADP+ | cytosol | 1.1.1.100 | fabG [BARVI_RS11070] | -
15-methyl-3-hydroxy-hexa-decanoyl-ACP hydro-lyase | 15-methyl-3-hydroxy-hexa-decanoyl-ACP => 15-methyl-trans-hexa-dec-2-enoyl-ACP + H2O | cytosol | 4.2.1.59 | - | -
15-methyl-trans-hexa-dec-2-enoyl-ACPNAD+ oxidoreductase (A-specific) | 15-methyl-trans-hexa-dec-2-enoyl-ACP + H+ + NADH => 15-methyl-hexa-decanoyl-ACP + NAD+ | cytosol | 1.3.1.9 | BARVI_RS04570 | -
12-methyl-tridecanoyl-ACPmalonyl-[acyl-carrier-protein] C-acyltransferase (decarboxylating) | 12-methyl-tridecanoyl-ACP + H+ + Malonyl-[acyl-carrier protein] => 14-methyl-3-oxo-pentadecanoyl-ACP + acyl carrier protein + CO2 | cytosol | 2.3.1.41 | BARVI_RS06180 and fabF [BARVI_RS06760] | -
14-methyl-3-oxo-pentadecanoyl-ACPNADP+ oxidoreductase | 14-methyl-3-oxo-pentadecanoyl-ACP + H+ + NADPH <=> 14-methyl-3-hydroxy-pentadecanoyl-ACP + NADP+ | cytosol | 1.1.1.100 | fabG [BARVI_RS11070] | -
3-oxoacyl-[acyl-carrier-protein] synthase (n-C16:0) | H+ + Malonyl-[acyl-carrier protein] + Myristoyl-ACP (n-C14:0ACP) => 3-Oxohexadecanoyl-[acyl-carrier protein] + acyl carrier protein + CO2 | cytosol | 2.3.1.41 | BARVI_RS06180 and fabF [BARVI_RS06760] | -
3-oxoacyl-[acyl-carrier-protein] reductase (n-C16:0) | 3-Oxohexadecanoyl-[acyl-carrier protein] + H+ + NADPH <=> R-3-hydroxypalmitoyl-[acyl-carrier protein] + NADP+ | cytosol | 1.1.1.100 | fabG [BARVI_RS11070] | -
3-oxoacyl-[acyl-carrier-protein] synthase (n-C18:0) | H+ + Malonyl-[acyl-carrier protein] + Palmitoyl-ACP (n-C16:0ACP) => 3-Oxooctadecanoyl-[acyl-carrier protein] + acyl carrier protein + CO2 | cytosol | 2.3.1.41 | BARVI_RS06180 and fabF [BARVI_RS06760] | -
3-oxoacyl-[acyl-carrier-protein] reductase (n-C18:0) | 3-Oxooctadecanoyl-[acyl-carrier protein] + H+ + NADPH <=> (R)-3-Hydroxyoctadecanoyl-[acyl-carrier protein] + NADP+ | cytosol | 1.1.1.100 | fabG [BARVI_RS11070] | -
2-methylpropionyl-ACPmalonyl-[acyl-carrier-protein] C-acyltransferase (decarboxylating) | 2-methylpropionyl-ACP,isobutyryl-ACP + H+ + Malonyl-[acyl-carrier protein] => 4-methyl-3-oxo-pentanoyl-ACP + acyl carrier protein + CO2 | cytosol | 2.3.1.41 | BARVI_RS06180 and fabF [BARVI_RS06760] | -
4-methyl-3-oxo-pentanoyl-ACPNADP+ oxidoreductase | 4-methyl-3-oxo-pentanoyl-ACP + H+ + NADPH <=> 4-methyl-3-hydroxy-pentanoyl-ACP + NADP+ | cytosol | 1.1.1.100 | fabG [BARVI_RS11070] | -
3-methylbutanoyl-ACPmalonyl-[acyl-carrier-protein] C-acyltransferase (decarboxylating) | 3-methylbutanoyl-ACP,isovaleryl-ACP + H+ + Malonyl-[acyl-carrier protein] => 5-methyl-3-oxo-hexanoyl-ACP + acyl carrier protein + CO2 | cytosol | 2.3.1.41 | fabF [BARVI_RS06760] and BARVI_RS06180 | -
5-methyl-3-oxo-hexanoyl-ACPNADP+ oxidoreductase | 5-methyl-3-oxo-hexanoyl-ACP + H+ + NADPH <=> 5-methyl-3-hydroxy-hexanoyl-ACP + NADP+ | cytosol | 1.1.1.100 | fabG [BARVI_RS11070] | -
5-methyl-3-hydroxy-hexanoyl-ACP hydro-lyase | 5-methyl-3-hydroxy-hexanoyl-ACP => 5-methyl-trans-hex-2-enoyl-ACP + H2O | cytosol | 4.2.1.59 | - | -
5-methyl-trans-hex-2-enoyl-ACPNAD+ oxidoreductase (A-specific) | 5-methyl-trans-hex-2-enoyl-ACP + H+ + NADH => 5-methyl-hexanoyl-ACP + NAD+ | cytosol | 1.3.1.9 | BARVI_RS04570 | -
5-methyl-hexanoyl-ACPmalonyl-[acyl-carrier-protein] C-acyltransferase (decarboxylating) | 5-methyl-hexanoyl-ACP + H+ + Malonyl-[acyl-carrier protein] => 7-methyl-3-oxo-octanoyl-ACP + acyl carrier protein + CO2 | cytosol | 2.3.1.41 | fabF [BARVI_RS06760] and BARVI_RS06180 | -
7-methyl-3-oxo-octanoyl-ACPNADP+ oxidoreductase | 7-methyl-3-oxo-octanoyl-ACP + H+ + NADPH <=> 7-methyl-3-hydroxy-octanoyl-ACP + NADP+ | cytosol | 1.1.1.100 | fabG [BARVI_RS11070] | -
7-methyl-3-hydroxy-octanoyl-ACP hydro-lyase | 7-methyl-3-hydroxy-octanoyl-ACP => 7-methyl-trans-oct-2-enoyl-ACP + H2O | cytosol | 4.2.1.59 | - | -
7-methyl-trans-oct-2-enoyl-ACPNAD+ oxidoreductase (A-specific) | 7-methyl-trans-oct-2-enoyl-ACP + H+ + NADH => 7-methyl-octanoyl-ACP + NAD+ | cytosol | 1.3.1.9 | BARVI_RS04570 | -
7-methyl-octanoyl-ACPmalonyl-[acyl-carrier-protein] C-acyltransferase (decarboxylating) | 7-methyl-octanoyl-ACP + H+ + Malonyl-[acyl-carrier protein] => 9-methyl-3-oxo-decanoyl-ACP + acyl carrier protein + CO2 | cytosol | 2.3.1.41 | fabF [BARVI_RS06760] and BARVI_RS06180 | -
9-methyl-3-oxo-decanoyl-ACPNADP+ oxidoreductase | 9-methyl-3-oxo-decanoyl-ACP + H+ + NADPH <=> 9-methyl-3-hydroxy-decanoyl-ACP + NADP+ | cytosol | 1.1.1.100 | fabG [BARVI_RS11070] | -
9-methyl-3-hydroxy-decanoyl-ACP hydro-lyase | 9-methyl-3-hydroxy-decanoyl-ACP => 9-methyl-trans-dec-2-enoyl-ACP + H2O | cytosol | 4.2.1.59 | - | -
9-methyl-trans-dec-2-enoyl-ACPNAD+ oxidoreductase (A-specific) | 9-methyl-trans-dec-2-enoyl-ACP + H+ + NADH => 9-methyl-decanoyl-ACP + NAD+ | cytosol | 1.3.1.9 | BARVI_RS04570 | -
9-methyl-decanoyl-ACPmalonyl-[acyl-carrier-protein] C-acyltransferase (decarboxylating) | 9-methyl-decanoyl-ACP + H+ + Malonyl-[acyl-carrier protein] => 11-methyl-3-oxo-dodecanoyl-ACP + acyl carrier protein + CO2 | cytosol | 2.3.1.41 | fabF [BARVI_RS06760] and BARVI_RS06180 | -
11-methyl-3-oxo-dodecanoyl-ACPNADP+ oxidoreductase | 11-methyl-3-oxo-dodecanoyl-ACP + H+ + NADPH <=> 11-methyl-3-hydroxy-dodecanoyl-ACP + NADP+ | cytosol | 1.1.1.100 | fabG [BARVI_RS11070] | -
11-methyl-3-hydroxy-dodecanoyl-ACP hydro-lyase | 11-methyl-3-hydroxy-dodecanoyl-ACP => 11-methyl-trans-dodec-2-enoyl-ACP + H2O | cytosol | 4.2.1.59 | - | -
11-methyl-trans-dodec-2-enoyl-ACPNAD+ oxidoreductase (A-specific) | 11-methyl-trans-dodec-2-enoyl-ACP + H+ + NADH => 11-methyl-dodecanoyl-ACP + NAD+ | cytosol | 1.3.1.9 | BARVI_RS04570 | -
4-methyl-3-oxo-hexanoyl-ACPmalonyl-[acyl-carrier-protein] C-acyltransferase (decarboxylating) | 2-methylbutanoyl-ACP,2-methylbutyryl-ACP + H+ + Malonyl-[acyl-carrier protein] => 4-methyl-3-oxo-hexanoyl-ACP + acyl carrier protein + CO2 | cytosol | 2.3.1.41 | fabF [BARVI_RS06760] and BARVI_RS06180 | -
4-methyl-3-oxo-hexanoyl-ACPNADP+ oxidoreductase | 4-methyl-3-oxo-hexanoyl-ACP + H+ + NADPH <=> 4-methyl-3-hydroxy-hexanoyl-ACP + NADP+ | cytosol | 1.1.1.100 | fabG [BARVI_RS11070] | -
4-methyl-3-hydroxy-hexanoyl-ACP hydro-lyase | 4-methyl-3-hydroxy-hexanoyl-ACP => 4-methyl-trans-hex-2-enoyl-ACP + H2O | cytosol | 4.2.1.59 | - | -
4-methyl-trans-hex-2-enoyl-ACPNAD+ oxidoreductase (A-specific) | 4-methyl-trans-hex-2-enoyl-ACP + H+ + NADH => 4-methyl-hexanoyl-ACP + NAD+ | cytosol | 1.3.1.9 | BARVI_RS04570 | -
4-methyl-hexanoyl-ACPmalonyl-[acyl-carrier-protein] C-acyltransferase (decarboxylating) | 4-methyl-hexanoyl-ACP + H+ + Malonyl-[acyl-carrier protein] => 6-methyl-3-oxo-octanoyl-ACP + acyl carrier protein + CO2 | cytosol | 2.3.1.41 | fabF [BARVI_RS06760] and BARVI_RS06180 | -
6-methyl-3-oxo-octanoyl-ACPNADP+ oxidoreductase | 6-methyl-3-oxo-octanoyl-ACP + H+ + NADPH <=> 6-methyl-3-hydroxy-octanoyl-ACP + NADP+ | cytosol | 1.1.1.100 | fabG [BARVI_RS11070] | -
6-methyl-3-hydroxy-octanoyl-ACP hydro-lyase | 6-methyl-3-hydroxy-octanoyl-ACP => 6-methyl-trans-oct-2-enoyl-ACP + H2O | cytosol | 4.2.1.59 | - | -
6-methyl-trans-oct-2-enoyl-ACPNAD+ oxidoreductase (A-specific) | 6-methyl-trans-oct-2-enoyl-ACP + H+ + NADH => 6-methyl-octanoyl-ACP + NAD+ | cytosol | 1.3.1.9 | BARVI_RS04570 | -
6-methyl-octanoyl-ACPmalonyl-[acyl-carrier-protein] C-acyltransferase (decarboxylating) | 6-methyl-octanoyl-ACP + H+ + Malonyl-[acyl-carrier protein] => 8-methyl-3-oxo-decanoyl-ACP + acyl carrier protein + CO2 | cytosol | 2.3.1.41 | BARVI_RS06180 and fabF [BARVI_RS06760] | -
8-methyl-3-oxo-decanoyl-ACPNADP+ oxidoreductase | 8-methyl-3-oxo-decanoyl-ACP + H+ + NADPH <=> 8-methyl-3-hydroxy-decanoyl-ACP + NADP+ | cytosol | 1.1.1.100 | fabG [BARVI_RS11070] | -
8-methyl-3-hydroxy-decanoyl-ACP hydro-lyase | 8-methyl-3-hydroxy-decanoyl-ACP => 8-methyl-trans-dec-2-enoyl-ACP + H2O | cytosol | 4.2.1.59 | - | -
8-methyl-trans-dec-2-enoyl-ACPNAD+ oxidoreductase (A-specific) | 8-methyl-trans-dec-2-enoyl-ACP + H+ + NADH => 8-methyl-decanoyl-ACP + NAD+ | cytosol | 1.3.1.9 | BARVI_RS04570 | -
8-methyl-decanoyl-ACPmalonyl-[acyl-carrier-protein] C-acyltransferase (decarboxylating) | 8-methyl-decanoyl-ACP + H+ + Malonyl-[acyl-carrier protein] => 10-methyl-3-oxo-dodecanoyl-ACP + acyl carrier protein + CO2 | cytosol | 2.3.1.41 | BARVI_RS06180 and fabF [BARVI_RS06760] | -
10-methyl-3-oxo-dodecanoyl-ACPNADP+ oxidoreductase | 10-methyl-3-oxo-dodecanoyl-ACP + H+ + NADPH <=> 10-methyl-3-hydroxy-dodecanoyl-ACP + NADP+ | cytosol | 1.1.1.100 | fabG [BARVI_RS11070] | -
10-methyl-3-hydroxy-dodecanoyl-ACP hydro-lyase | 10-methyl-3-hydroxy-dodecanoyl-ACP => 10-methyl-trans-dodec-2-enoyl-ACP + H2O | cytosol | 4.2.1.59 | - | -
10-methyl-trans-dodec-2-enoyl-ACPNAD+ oxidoreductase (A-specific) | 10-methyl-trans-dodec-2-enoyl-ACP + H+ + NADH => 10-methyl-dodecanoyl-ACP + NAD+ | cytosol | 1.3.1.9 | BARVI_RS04570 | -
4-methyl-pentanoyl-ACPmalonyl-[acyl-carrier-protein] C-acyltransferase (decarboxylating) | 4-methyl-pentanoyl-ACP + H+ + Malonyl-[acyl-carrier protein] => 6-methyl-3-oxo-heptanoyl-ACP + acyl carrier protein + CO2 | cytosol | 2.3.1.41 | fabF [BARVI_RS06760] and BARVI_RS06180 | -
6-methyl-3-oxo-heptanoyl-ACPNADP+ oxidoreductase | 6-methyl-3-oxo-heptanoyl-ACP + H+ + NADPH <=> 6-methyl-3-hydroxy-heptanoyl-ACP + NADP+ | cytosol | 1.1.1.100 | fabG [BARVI_RS11070] | -
3-oxoacyl-[acyl-carrier-protein] synthase (n-C6:0) | Butyryl-ACP (n-C4:0ACP) + H+ + Malonyl-[acyl-carrier protein] => 3-Oxohexanoyl-[acyl-carrier protein] + acyl carrier protein + CO2 | cytosol | 2.3.1.41 | BARVI_RS06180 and fabF [BARVI_RS06760] | -
3-oxoacyl-[acyl-carrier-protein] reductase (n-C6:0) | 3-Oxohexanoyl-[acyl-carrier protein] + H+ + NADPH <=> (R)-3-Hydroxyhexanoyl-[acyl-carrier protein] + NADP+ | cytosol | 1.1.1.100 | fabG [BARVI_RS11070] | -
6-methyl-heptanoyl-ACPmalonyl-[acyl-carrier-protein] C-acyltransferase (decarboxylating) | 6-methyl-heptanoyl-ACP + H+ + Malonyl-[acyl-carrier protein] => 8-methyl-3-oxo-nonanoyl-ACP + acyl carrier protein + CO2 | cytosol | 2.3.1.41 | BARVI_RS06180 and fabF [BARVI_RS06760] | -
8-methyl-3-oxo-nonanoyl-ACPNADP+ oxidoreductase | 8-methyl-3-oxo-nonanoyl-ACP + H+ + NADPH <=> 8-methyl-3-hydroxy-nonanoyl-ACP + NADP+ | cytosol | 1.1.1.100 | fabG [BARVI_RS11070] | -
3-oxoacyl-[acyl-carrier-protein] synthase (n-C8:0) | H+ + Hexanoyl-ACP (n-C6:0ACP) + Malonyl-[acyl-carrier protein] => 3-Oxooctanoyl-[acyl-carrier protein] + acyl carrier protein + CO2 | cytosol | 2.3.1.41 | fabF [BARVI_RS06760] and BARVI_RS06180 | -
3-oxoacyl-[acyl-carrier-protein] reductase (n-C8:0) | 3-Oxooctanoyl-[acyl-carrier protein] + H+ + NADPH <=> (R)-3-Hydroxyoctanoyl-[acyl-carrier protein] + NADP+ | cytosol | 1.1.1.100 | fabG [BARVI_RS11070] | -
8-methyl-nonanoyl-ACPmalonyl-[acyl-carrier-protein] C-acyltransferase (decarboxylating) | 8-methyl-nonanoyl-ACP + H+ + Malonyl-[acyl-carrier protein] => 10-methyl-3-oxo-undecanoyl-ACP + acyl carrier protein + CO2 | cytosol | 2.3.1.41 | fabF [BARVI_RS06760] and BARVI_RS06180 | -
10-methyl-3-oxo-undecanoyl-ACPNADP+ oxidoreductase | 10-methyl-3-oxo-undecanoyl-ACP + H+ + NADPH <=> 10-methyl-3-hydroxy-undecanoyl-ACP + NADP+ | cytosol | 1.1.1.100 | fabG [BARVI_RS11070] | -
beta-ketoacyl-ACP synthase | Acetyl-ACP + H+ + Malonyl-[acyl-carrier protein] => acyl carrier protein + Acetoacetyl-ACP + CO2 | cytosol | 2.3.1.41 | BARVI_RS06180 and fabF [BARVI_RS06760] | -
3-oxoacyl-[acyl-carrier-protein] reductase (n-C4:0) | Acetoacetyl-ACP + H+ + NADPH <=> (3R)-3-Hydroxyacyl-[acyl-carrier protein] + NADP+ | cytosol | 1.1.1.100 | fabG [BARVI_RS11070] | -
10-methyl-trans-undec-2-enoyl-ACPNAD+ oxidoreductase (A-specific) | 10-methyl-trans-undec-2-enoyl-ACP + H+ + NADH => 10-methyl-undecanoyl-ACP + NAD+ | cytosol | 1.3.1.9 | BARVI_RS04570 | -
enoyl-[acyl-carrier-protein] reductase (NADH) (n-C12:0) | H+ + NADH + trans-Dodec-2-enoyl-[acyl-carrier protein] => Dodecanoyl-ACP (n-C12:0ACP) + NAD+ | cytosol | 1.3.1.9 | BARVI_RS04570 | -
12-methyl-trans-tridec-2-enoyl-ACPNAD+ oxidoreductase (A-specific) | 12-methyl-trans-tridec-2-enoyl-ACP + H+ + NADH => 12-methyl-tridecanoyl-ACP + NAD+ | cytosol | 1.3.1.9 | BARVI_RS04570 | -
enoyl-[acyl-carrier-protein] reductase (NADH) (n-C14:0) | H+ + NADH + trans-Tetradec-2-enoyl-[acyl-carrier protein] => Myristoyl-ACP (n-C14:0ACP) + NAD+ | cytosol | 1.3.1.9 | BARVI_RS04570 | -
14-methyl-trans-pentadec-2-enoyl-ACPNAD+ oxidoreductase (A-specific) | 14-methyl-trans-pentadec-2-enoyl-ACP + H+ + NADH => 14-methyl-pentadecanoyl-ACP + NAD+ | cytosol | 1.3.1.9 | BARVI_RS04570 | -
enoyl-[acyl-carrier-protein] reductase (NADH) (n-C16:0) | H+ + NADH + trans-Hexadec-2-enoyl-[acyl-carrier protein] => NAD+ + Palmitoyl-ACP (n-C16:0ACP) | cytosol | 1.3.1.9 | BARVI_RS04570 | -
enoyl-[acyl-carrier-protein] reductase (NADH) (n-C18:0) | H+ + NADH + trans-octadec-2-enoyl-[acyl-carrier protein] => NAD+ + Octadecanoyl-ACP (n-C18:0ACP) | cytosol | 1.3.1.9 | BARVI_RS04570 | -
enoyl-[acyl-carrier-protein] reductase (NADH) (n-C4:0) | But-2-enoyl-[acyl-carrier protein] + H+ + NADH => Butyryl-ACP (n-C4:0ACP) + NAD+ | cytosol | 1.3.1.9 | BARVI_RS04570 | -
4-methyl-trans-pent-2-enoyl-ACPNAD+ oxidoreductase (A-specific) | 4-methyl-trans-pent-2-enoyl-ACP + H+ + NADH => 4-methyl-pentanoyl-ACP + NAD+ | cytosol | 1.3.1.9 | BARVI_RS04570 | -
enoyl-[acyl-carrier-protein] reductase (NADH) (n-C6:0) | H+ + NADH + trans-Hex-2-enoyl-[acyl-carrier protein] => Hexanoyl-ACP (n-C6:0ACP) + NAD+ | cytosol | 1.3.1.9 | BARVI_RS04570 | -
6-methyl-trans-hept-2-enoyl-ACPNAD+ oxidoreductase (A-specific) | 6-methyl-trans-hept-2-enoyl-ACP + H+ + NADH => 6-methyl-heptanoyl-ACP + NAD+ | cytosol | 1.3.1.9 | BARVI_RS04570 | -
enoyl-[acyl-carrier-protein] reductase (NADH) (n-C8:0) | H+ + NADH + trans-Oct-2-enoyl-[acyl-carrier protein] => NAD+ + Octanoyl-ACP (n-C8:0ACP) | cytosol | 1.3.1.9 | BARVI_RS04570 | -
8-methyl-trans-non-2-enoyl-ACPNAD+ oxidoreductase (A-specific) | 8-methyl-trans-non-2-enoyl-ACP + H+ + NADH => 8-methyl-nonanoyl-ACP + NAD+ | cytosol | 1.3.1.9 | BARVI_RS04570 | -
Fatty-Acid- Coenzyme A Ligase (Tetradecanoate) | ATP + CoA + tetradecanoate (n-C14:0) => AMP + Diphosphate + Tetradecanoyl-CoA (n-C14:0CoA) | cytosol | 6.2.1.3 | BARVI_RS07975 or BARVI_RS08965 or BARVI_RS01595 | -
C160 Fatty Acid Activation | ATP + CoA + Hexadecanoate (n-C16:0) => AMP + Palmitoyl-CoA (n-C16:0CoA) + Diphosphate | cytosol | 6.2.1.3 | BARVI_RS08965 or BARVI_RS01595 or BARVI_RS07975 | -
Fatty-Acid- Coenzyme A Ligase (Hexadecenoate) | ATP + CoA + Hexadecenoate (n-C16:1) <=> AMP + Hexadecenoyl-CoA (n-C16:1CoA) + Diphosphate | cytosol | - | BARVI_RS08965 or BARVI_RS01595 or BARVI_RS07975 | -
C180 Fatty Acid Activation | ATP + CoA + octadecanoate (n-C18:0) => AMP + Diphosphate + Stearoyl-CoA (n-C18:0CoA) | cytosol | 6.2.1.3 | BARVI_RS01595 or BARVI_RS08965 or BARVI_RS07975 | -
C181 Fatty Acid Activation | ATP + CoA + octadecenoate (n-C18:1) => AMP + Octadecenoyl-CoA (n-C18:1CoA) + Diphosphate | cytosol | 6.2.1.3 | BARVI_RS01595 or BARVI_RS08965 or BARVI_RS07975 | -
fatty-acid--CoA ligase (ANTEISO15) | ATP + CoA + Fatty acid (Anteiso-C15:0) <=> fa4coa,Anteiso-C15:0 CoA Anteisopentadecanoyl-CoA + AMP + Diphosphate | cytosol | 6.2.1.3 | BARVI_RS08965 or BARVI_RS01595 or BARVI_RS07975 | -
fatty-acid--CoA ligase (ANTEISO17) | ATP + CoA + Fatty acid (Anteiso-C17:0) <=> fa12coa,Anteiso-C17:0 CoA Anteisoheptadecanoyl-CoA + AMP + Diphosphate | cytosol | 6.2.1.3 | BARVI_RS07975 or BARVI_RS01595 or BARVI_RS08965 | -
fatty-acid--CoA ligase (ISO14) | ATP + CoA + Fatty acid (Iso-C14:0) <=> AMP + fa1coa,Iso-C14:0 CoA Isotetradecanoyl-CoA + Diphosphate | cytosol | 6.2.1.3 | BARVI_RS01595 or BARVI_RS08965 or BARVI_RS07975 | -
fatty-acid--CoA ligase (ISO15) | ATP + CoA + Fatty acid (Iso-C15:0) <=> AMP + fa3coa,Iso-C15:0 CoA Isopentadecanoyl-CoA + Diphosphate | cytosol | 6.2.1.3 | BARVI_RS08965 or BARVI_RS01595 or BARVI_RS07975 | -
fatty-acid--CoA ligase (ISO16) | ATP + CoA + Fatty acid (iso-C16:0) <=> AMP + fa6coa,Iso-C16:0 CoA Isohexadecanoyl-CoA + Diphosphate | cytosol | 6.2.1.3 | BARVI_RS08965 or BARVI_RS01595 or BARVI_RS07975 | -
fatty-acid--CoA ligase (ISO17) | ATP + CoA + Fatty acid (Iso-C17:0) <=> AMP + fa11coa, Iso-C17:0 CoA Isoheptadecanoyl-CoA + Diphosphate | cytosol | 6.2.1.3 | BARVI_RS07975 or BARVI_RS08965 or BARVI_RS01595 | -

Genes: fabG, BARVI_RS06180, fabF, BARVI_RS04570, BARVI_RS07975, BARVI_RS08965, BARVI_RS01595

Subsystem: Fatty acid synthesis